Organism: Pseudomonas protegens CHA0. Proteins placed by automatic annotation (unreviewed entries).

Sub-pathway: ADP-L-glycero-beta-D-manno-heptose from D-glycero-beta-D-manno-heptose 7-phosphate
Step 1 of 4: D-glycero-beta-D-manno-heptose-7-phosphate kinase (EC 2.7.1.167); D-glycero-beta-D-manno-heptose 1-phosphate adenylyltransferase (EC 2.7.7.70). Genes: hldE (PFLCHA0_c05390, A0A2C9EFF3)
  D-glycero-beta-D-manno-heptose 7-phosphate + ATP = D-glycero-beta-D-manno-heptose 1,7-bisphosphate + ADP + H(+) [RHEA:27473]
  D-glycero-beta-D-manno-heptose 1-phosphate + ATP + H(+) = ADP-D-glycero-beta-D-manno-heptose + diphosphate [RHEA:27465]

Pathway: ADP-L-glycero-beta-D-manno-heptose biosynthesis (nucleotide-sugar biosynthesis) in Pseudomonas protegens CHA0.
